Propanoate degradation in Oceanobacillus piezotolerans

Class: Organic acid metabolism. Proteins placed by automatic annotation (unreviewed entries).

Member: methylisocitrate lyase (EC 4.1.3.30). Genes: prpB (D8M04_06675, A0A498DD36)
  (2S,3R)-3-hydroxybutane-1,2,3-tricarboxylate = pyruvate + succinate [RHEA:16809]
